Organism: Streptomyces bingchenggensis BCW-1. Proteins placed by automatic annotation (unreviewed entries).

Sub-pathway: 7,8-diaminononanoate from 8-amino-7-oxononanoate (SAM route)
Step 1 of 1: adenosylmethionine--8-amino-7-oxononanoate transaminase (EC 2.6.1.62). Genes: bioA (SBI_08862, D7BYA0)
  (8S)-8-amino-7-oxononanoate + S-adenosyl-L-methionine = S-adenosyl-4-methylsulfanyl-2-oxobutanoate + (7R,8S)-7,8-diammoniononanoate [RHEA:16861]

Sub-pathway: biotin from 7,8-diaminononanoate
Step 1 of 2: dethiobiotin synthase (EC 6.3.3.3). Genes: bioD (SBI_08861, D7BY99)
  (7R,8S)-7,8-diammoniononanoate + CO2 + ATP = (4R,5S)-dethiobiotin + ADP + phosphate + 3 H(+) [RHEA:15805]
Step 2 of 2: biotin synthase (EC 2.8.1.6). Genes: bioB (SBI_08863, D7BYA1)
  (4R,5S)-dethiobiotin + (sulfur carrier)-SH + 2 reduced [2Fe-2S]-[ferredoxin] + 2 S-adenosyl-L-methionine = (sulfur carrier)-H + biotin + 2 5'-deoxyadenosine + 2 L-methionine + 2 oxidized [2Fe-2S]-[ferredoxin] [RHEA:22060]

Pathway: biotin biosynthesis (cofactor biosynthesis) in Streptomyces bingchenggensis BCW-1.
